starch biosynthesis

Organism: Arabidopsis halleri
Source: AhalleriCyc enzyme list, placed on PMN pathways by enzyme name (computationally predicted pathway/genome database)

Identifier: PWY-622
Pathway class: Glycogen and Starch Biosynthesis
Part of: superpathway of sucrose and starch metabolism I (non-photosynthetic tissue)
Linked pathways: 3-phospho-D-glycerate -> Calvin-Benson-Bassham cycle; β-D-fructofuranose 6-phosphate -> Calvin-Benson-Bassham cycle; starch -> starch degradation II
Expected taxonomic range: Rhodophyta; Cyanobacteriota; Viridiplantae
Evidence in the reference record: experimental
References: PMID 10929100, 18400487, 23393426, 18815382, 11208806, 21185717, 12239416

Summary (from the reference record of this pathway):
General Background Glycogen and starch, megadalton-sized glucose polymers, are the major reservoir of readily available energy and carbon compounds in most living organisms, ranging from archaea, eubacteria and yeasts, up to higher eukaryotes including plants and animals. Only parasites seem to lack enzymes for the metabolism of these compounds [PMID 12175798]. The linkages between the glucose units in glycogen are comprised of approximately 90% α-1,4 linkages, with the remainder being α-1,6 branch glucosyl linkages. The average chain length is about 12 to 14 glucose units. T he structure of starch in higher plants differs from that of glycogen in animals and bacteria in that amylopectin, a major component of starch, has a highly organized structure designated as tandem-cluster structure, in which the structural unit clusters are tandem-linked to form amylopectin molecules. The tandem-cluster structure of amylopectin is considered to be synthesized by concerted reactions catalyzed by three classes of enzymes, i.e. starch synthase, starch branching enzyme and starch debranching enzyme, each of which is composed of multiple isozymes having different contribution to the cluster structure. In contrast, it is generally accepted that glycogen can be synthesized by a single form of glycogen synthase and glycogen branching enzyme in animals and bacteria. Glycogen and starch synthases are classified in two large and distinct famillies: the mammalian and yeast enzymes utilize UDP-α-D-glucose as the glucosyl group donor (see glycogen biosynthesis), while bacterial and plant enzymes prefer ADP-α-D-glucose (see glycogen biosynthesis I (from ADP-D-Glucose) and starch biosynthesis). It has been reported that cyanobacteria synthesize glycogen while red algae produce floridean-starch with structure that is intermediate between starch and glycogen, and that green algae accumulate amylopectin-like polysaccharides. However, some cyanobacteria have distinct α-polyglucans (which were designated as semi-amylopectin), making them a transition point between glycogen and starch biosynthesis [PMID 15695453]. About This Pathway Starch is an α-glucan. Its counter part in animals is glycogen. There are two types of starch: amylose and amylopectin. Amylose contains up to several thousand α-glucosyl units linked almost exclusively in α(1->4) linkage with very few branches of α(1->6) linkage. Amylose accounts for 30% of starch. Amylopectin, on the other hand is a much more branched molecule and contains up to several million glucosyl residues. Amylopectin accounts for 70% of starch. Starch is synthesized in plastids, including chloroplasts in photosynthetic tissues and amyloplasts in non-photosynthetic tissues such as seeds, roots, and tubers. Starch synthesized in chloroplasts of photosynthetic tissues is degraded to hexoses during the dark period. The derived hexoses are exported to the cytosol and used in sucrose synthesis. But the majority of hexoses derived from starch degradation are converted to triose phosphate which is then transported to the cytosol for sucrose synthesis. Sucrose can be readily transported to non-photosynthetic tissues to support plant growth or for starch synthesis in amyloplasts. The starch biosynthesis pathway depicted here includes both chloroplast and amyloplast pathways. The starting point for chloroplast pathway is fructose-6-phosphate, a product of photosynthetic carbon fixation. The starting point for amyloplast pathway is glucose-1-phosphate, a product of sucrose degradation. Studies from potato, pea, and maize indicate that glucose-6-phosphate, in addition to glucose-1-phosphate, can be imported into the amyloplast and can serve as the starting point for starch biosynthesis [PMID 10929100].

Steps:
1. β-D-fructofuranose 6-phosphate <=> α-D-glucose 6-phosphate (EC 5.3.1.9; PGLUCISOM-RXN)
   enzyme: glucose-6-phosphate isomerase, encoded by Ah8G30940, Ah6G32890, Ah7G16680, Ah1G28190, Ah1G35250, Ah7G32000, Ah8G08440
2. D-glucopyranose 6-phosphate <=> α-D-glucopyranose 1-phosphate (EC 5.4.2.2; PHOSPHOGLUCMUT-RXN)
   enzyme: phosphoglucomutase, encoded by Ah6G19150, Ah2G21640, Ah2G21720, Ah1G27280, Ah8G16010
3. H+ + α-D-glucopyranose 1-phosphate + ATP => ADP-α-D-glucose + diphosphate (EC 2.7.7.27; GLUC1PADENYLTRANS-RXN)
   enzyme: glucose-1-phosphate adenylyltransferase, encoded by Ah6G21190, Ah4G00840, Ah2U01240, Ah1G05520, Ah1G31610, Ah8G10690, Ah3G31980
4. ADP-α-D-glucose + a (1→4)-α-D-glucan => ADP + a (1→4)-α-D-glucan (EC 2.4.1.21; GLYCOGENSYN-RXN)
   enzyme: glycogen synthase, encoded by Ah6G26250, Ah8G33480, Ah1G13060, Ah7G24750, Ah3G06920
5. a (1→4)-α-D-glucan => a (1,6)-α-D-glucosyl-(1,4)-α-glucan (EC 2.4.1.18; RXN-14371)
   enzyme: 1,4-alpha-glucan branching enzyme, encoded by Ah4G23080, Ah3G24820, Ah6G03290
6. n (1,6)-α-D-glucosyl-(1,4)-α-glucan + n H2O => n maltooligosaccharide + n (1,6)-α-D-glucosyl-(1,4)-α-glucan (EC 3.2.1.68; RXN-14380)
   enzyme: Isoamylase, encoded by Ah6G33550, Ah1G02720, Ah4G27790
7. n (1,6)-α-D-glucosyl-(1,4)-α-glucan => n amylopectin (RXN-14374; location: chloroplast stroma)
   no enzyme is linked to this step in the database
8. ADP-α-D-glucose + n (1→4)-α-D-glucan => ADP + n α-amylose (EC 2.4.1.242; RXN-14378)
   no enzyme is linked to this step in the database
   follows step 4
9. n α-amylose => n amylopectin (EC 2.4.1.18; RXN-14372)
   no enzyme is linked to this step in the database
10. n amylopectin + α-amylose => n starch (RXN-14373)
   no enzyme is linked to this step in the database
   follows step 8, 7

Genes (30): Ah8G30940, Ah6G32890, Ah7G16680, Ah1G28190, Ah1G35250, Ah7G32000, Ah8G08440, Ah6G19150, Ah2G21640, Ah2G21720, Ah1G27280, Ah8G16010, Ah6G21190, Ah4G00840, Ah2U01240, Ah1G05520, Ah1G31610, Ah8G10690, Ah3G31980, Ah6G26250, Ah8G33480, Ah1G13060, Ah7G24750, Ah3G06920, Ah4G23080, Ah3G24820, Ah6G03290, Ah6G33550, Ah1G02720, Ah4G27790
